# Multi-process regulation > RAM (Regulation of Ace2 and Morphogenesis) signalling > scaffold component (MO25)

Organism: Triticum turgidum
Source: MapMan bin assignment (PLAZA 5.0)

Genes assigned to this bin (8):
TRITD2Av1G039400, TRITD2Av1G067190, TRITD2Bv1G052810, TRITD2Bv1G076310, TRITD3Av1G213270, TRITD3Bv1G195710, TRITD4Av1G004510, TRITD4Bv1G169620

Identifier: 27.12.4
Parent bin: Multi-process regulation > RAM (Regulation of Ace2 and Morphogenesis) signalling
